XMP biosynthesis via salvage pathway in Rhodovulum bhavnagarense

Class: Purine metabolism. Proteins placed by automatic annotation (unreviewed entries).

Sub-pathway: XMP from xanthine
Step 1 of 1: xanthine phosphoribosyltransferase (EC 2.4.2.22); hypoxanthine phosphoribosyltransferase (EC 2.4.2.8). Genes: gpt (EV663_103208, A0A4R2RER1)
  XMP + diphosphate = xanthine + 5-phospho-alpha-D-ribose 1-diphosphate [RHEA:10800]
  GMP + diphosphate = guanine + 5-phospho-alpha-D-ribose 1-diphosphate [RHEA:25424]
  IMP + diphosphate = hypoxanthine + 5-phospho-alpha-D-ribose 1-diphosphate [RHEA:17973]
